Organism: Pseudoponticoccus marisrubri. Proteins placed by automatic annotation (unreviewed entries).

Sub-pathway: L-alanine and anthranilate from L-kynurenine
Step 1 of 1: kynureninase (EC 3.7.1.3). Genes: kynU (AVJ23_03635, A0A0W7WQD8)
  3-hydroxy-L-kynurenine + H2O = 3-hydroxyanthranilate + L-alanine + H(+) [RHEA:25143]
  L-kynurenine + H2O = anthranilate + L-alanine + H(+) [RHEA:16813]

Pathway: L-kynurenine degradation (amino-acid degradation) in Pseudoponticoccus marisrubri.
